Peptidyl-diphthamide biosynthesis in Puccinia graminis f. sp. tritici CRL 75-36-700-3

Class: Protein modification. Proteins placed by automatic annotation (unreviewed entries).

Member: 2-(3-amino-3-carboxypropyl)histidine synthase (EC 2.5.1.108). Genes: PGTG_12915 (E3KSP5)
  L-histidyl-[translation elongation factor 2] + S-adenosyl-L-methionine = 2-[(3S)-amino-3-carboxypropyl]-L-histidyl-[translation elongation factor 2] + S-methyl-5'-thioadenosine + H(+) [RHEA:36783]
Member: diphthine methyl ester synthase (EC 2.1.1.314). Genes: PGTG_12290 (E3KPU9)
  2-[(3S)-amino-3-carboxypropyl]-L-histidyl-[translation elongation factor 2] + 4 S-adenosyl-L-methionine = diphthine methyl ester-[translation elongation factor 2] + 4 S-adenosyl-L-homocysteine + 3 H(+) [RHEA:42652]
Member. Genes: PGTG_12260 (E3KPR9)
  2 [3Fe-4S](0)-[protein] + 2 Fe(2+)-[Dph3] + NADH = 2 [4Fe-4S](1+)-[protein] + 2 [Dph3] + NAD(+) + H(+) [RHEA:71239]
  [3Fe-4S](1+)-[protein] + Fe(2+)-[Dph3] = [3Fe-4S](0)-[protein] + Fe(3+)-[Dph3] [RHEA:71235]
Other members. Genes: PGTG_10138 (E3KJE3), PGTG_17259 (E3L362)
